PpGpp biosynthesis in Streptomyces jumonjinensis

Class: Purine metabolism. Proteins placed by automatic annotation (unreviewed entries).

Sub-pathway: ppGpp from GTP
Step 1 of 2: GTP diphosphokinase (EC 2.7.6.5). Genes: FF041_01555 (A0A646K9Q6)
  GTP + ATP = guanosine 3'-diphosphate 5'-triphosphate + AMP [RHEA:22088]
